Pathway: Amino sugar and nucleotide sugar metabolism - Corynebacterium frankenforstense
KEGG pathway cfk00520
Organism: Corynebacterium frankenforstense (Prokaryotes > Bacteria > Actinomycetota > Corynebacterium)
Genes are placed on KEGG's reference pathway by orthology. The organism may not use every step.
Class: Metabolism > Carbohydrate metabolism

UDP-MurNAc biosynthesis, Fru-6P => UDP-MurNAc (module M00995, complete in this genome):
1. D-Fructose 6-phosphate => D-Glucosamine 6-phosphate. L-Glutamine + D-Fructose 6-phosphate <=> L-Glutamate + D-Glucosamine 6-phosphate (R00768, EC 2.6.1.16). Catalysed by glutamine---fructose-6-phosphate transaminase (isomerizing): CFRA_02340.
2. D-Glucosamine 6-phosphate <=> alpha-D-Glucosamine 1-phosphate. alpha-D-Glucosamine 1-phosphate <=> D-Glucosamine 6-phosphate (R02060, EC 5.4.2.10). Catalysed by phosphoglucosamine mutase: CFRA_02315.
3. alpha-D-Glucosamine 1-phosphate => N-Acetyl-alpha-D-glucosamine 1-phosphate. Acetyl-CoA + alpha-D-Glucosamine 1-phosphate <=> CoA + N-Acetyl-alpha-D-glucosamine 1-phosphate (R05332, EC 2.3.1.157). Catalysed by bifunctional UDP-N-acetylglucosamine pyrophosphorylase / glucosamine-1-phosphate N-acetyltransferase: glmU (CFRA_03875).
4. N-Acetyl-alpha-D-glucosamine 1-phosphate => UDP-N-acetyl-alpha-D-glucosamine. UTP + N-Acetyl-alpha-D-glucosamine 1-phosphate <=> Diphosphate + UDP-N-acetyl-alpha-D-glucosamine (R00416, EC 2.7.7.23). Catalysed by bifunctional UDP-N-acetylglucosamine pyrophosphorylase / glucosamine-1-phosphate N-acetyltransferase: glmU.
5. UDP-N-acetyl-alpha-D-glucosamine => UDP-N-acetyl-3-(1-carboxyvinyl)-D-glucosamine. Phosphoenolpyruvate + UDP-N-acetyl-alpha-D-glucosamine <=> UDP-N-acetyl-3-(1-carboxyvinyl)-D-glucosamine + Orthophosphate (R00660, EC 2.5.1.7). Catalysed by UDP-N-acetylglucosamine 1-carboxyvinyltransferase: CFRA_09825.
6. UDP-N-acetyl-3-(1-carboxyvinyl)-D-glucosamine => UDP-N-acetylmuramate. UDP-N-acetylmuramate + NAD+ <=> UDP-N-acetyl-3-(1-carboxyvinyl)-D-glucosamine + NADH + H+ (R03191, EC 1.3.1.98). Catalysed by UDP-N-acetylmuramate dehydrogenase: murB (CFRA_01475). Alternatively: UDP-N-acetylmuramate + NADP+ <=> UDP-N-acetyl-3-(1-carboxyvinyl)-D-glucosamine + NADPH + H+ (R03192, EC 1.3.1.98). Catalysed by UDP-N-acetylmuramate dehydrogenase: murB.

UDP-Glc biosynthesis, Glc => UDP-Glc (module M00549, complete in this genome):
1. alpha-D-Glucose => alpha-D-Glucose 6-phosphate. ATP + alpha-D-Glucose <=> ADP + alpha-D-Glucose 6-phosphate (R01786, EC 2.7.1.2). Catalysed by glucokinase: CFRA_08195. Alternatively: Polyphosphate + alpha-D-Glucose <=> Polyphosphate + alpha-D-Glucose 6-phosphate (R02189, EC 2.7.1.63). Catalysed by polyphosphate glucokinase: CFRA_04935.
2. alpha-D-Glucose 6-phosphate <=> D-Glucose 1-phosphate. D-Glucose 1-phosphate <=> alpha-D-Glucose 6-phosphate (R00959, EC 5.4.2.2). Catalysed by phosphoglucomutase: CFRA_09780.
3. D-Glucose 1-phosphate <=> UDP-glucose. UTP + D-Glucose 1-phosphate <=> Diphosphate + UDP-glucose (R00289, EC 2.7.7.9). Catalysed by UTP--glucose-1-phosphate uridylyltransferase: CFRA_03600.

GDP-Man biosynthesis, Fru-6P => GDP-Man (module M01000, complete in this genome):
1. D-Fructose 6-phosphate <=> D-Mannose 6-phosphate. D-Mannose 6-phosphate <=> D-Fructose 6-phosphate (R00772, EC 5.3.1.8). Catalysed by mannose-6-phosphate isomerase: CFRA_02980.
2. D-Mannose 6-phosphate <=> D-Mannose 1-phosphate (R01818, EC 5.4.2.8). Catalysed by phosphomannomutase: CFRA_01790, manB (CFRA_02970).
3. D-Mannose 1-phosphate <=> GDP-mannose. GTP + D-Mannose 1-phosphate <=> Diphosphate + GDP-mannose (R00885, EC 2.7.7.13). Catalysed by mannose-1-phosphate guanylyltransferase: CFRA_02950.

UDP-Galf biosynthesis, UDP-Glc => UDP-Galf (module M01004, complete in this genome):
1. UDP-glucose <=> UDP-alpha-D-galactose (R00291, EC 5.1.3.2). Catalysed by UDP-glucose 4-epimerase: CFRA_01355, CFRA_04885.
2. UDP-alpha-D-galactose <=> UDP-alpha-D-galactofuranose (R00505, EC 5.4.99.9). Catalysed by UDP-galactopyranose mutase: CFRA_11000.

Further reactions:
- UDP-glucose => UDP-glucuronate. UDP-glucose + H2O + 2 NAD+ <=> UDP-glucuronate + 2 NADH + 2 H+ (R00286, EC 1.1.1.22). Catalysed by UDPglucose 6-dehydrogenase: CFRA_10810.
- D-Glucosamine 6-phosphate => D-Fructose 6-phosphate. D-Glucosamine 6-phosphate + H2O <=> D-Fructose 6-phosphate + Ammonia (R00765, EC 3.5.99.6). Catalysed by glucosamine-6-phosphate deaminase: CFRA_10195.
- N-Acetyl-D-mannosamine 6-phosphate <=> N-Acetyl-D-glucosamine 6-phosphate. N-Acetyl-D-glucosamine 6-phosphate <=> N-Acetyl-D-mannosamine 6-phosphate (R02087, EC 5.1.3.9). Catalysed by N-acylglucosamine-6-phosphate 2-epimerase: CFRA_00355.
- N-Acetyl-D-glucosamine 6-phosphate => D-Glucosamine 6-phosphate. N-Acetyl-D-glucosamine 6-phosphate + H2O <=> D-Glucosamine 6-phosphate + Acetate (R02059, EC 3.5.1.25). Catalysed by N-acetylglucosamine-6-phosphate deacetylase: CFRA_10200.
- N-Acetyl-D-glucosamine => N-Acetyl-D-glucosamine 6-phosphate. Protein N(pi)-phospho-L-histidine + N-Acetyl-D-glucosamine <=> Protein histidine + N-Acetyl-D-glucosamine 6-phosphate (R05199, EC 2.7.1.193). Catalysed by N-acetylglucosamine PTS system EIICBA or EIICB component: CFRA_10205.
- Chitobiose => N-Acetyl-D-glucosamine. Chitobiose + H2O <=> 2 N-Acetyl-D-glucosamine (R00022, EC 3.2.1.52). Catalysed by beta-N-acetylhexosaminidase: CFRA_10835.
- alpha-D-Glucose 6-phosphate <=> beta-D-Fructose 6-phosphate (R02740, EC 5.3.1.9). Catalysed by glucose-6-phosphate isomerase: CFRA_03480.
- alpha-D-Glucose 6-phosphate <=> D-Fructose 6-phosphate (R13199, EC 5.3.1.9). Catalysed by glucose-6-phosphate isomerase: CFRA_03480.
- D-Glucose 1-phosphate <=> ADP-glucose. ATP + D-Glucose 1-phosphate <=> Diphosphate + ADP-glucose (R00948, EC 2.7.7.27). Catalysed by glucose-1-phosphate adenylyltransferase: CFRA_04465.
- D-Glucose 1-phosphate => dTDP-glucose. dTTP + D-Glucose 1-phosphate <=> Diphosphate + dTDP-glucose (R02328, EC 2.7.7.24). Catalysed by glucose-1-phosphate thymidylyltransferase: CFRA_01655.
- UDP-glucose => UDP-6-sulfoquinovose. UDP-glucose + Sulfite <=> UDP-6-sulfoquinovose + H2O (R05775, EC 3.13.1.1). Catalysed by UDP-sulfoquinovose synthase: CFRA_03805.
- UDP-L-arabinose <=> UDP-L-arabinofuranose (R09009, EC 5.4.99.9). Catalysed by UDP-galactopyranose mutase: CFRA_11000.
- D-Fructose => D-Fructose 6-phosphate. ATP + D-Fructose <=> ADP + D-Fructose 6-phosphate (R00760, EC 2.7.1.4). Catalysed by fructokinase: CFRA_02095.

Compounds on the reference map, across all species:
UDP-glucose; D-Glucose; UDP-N-acetyl-alpha-D-glucosamine; UDP-alpha-D-galactose; D-Fructose 6-phosphate; D-Fructose; GDP-mannose; D-Glucose 1-phosphate; CMP-N-acetylneuraminate; N-Acetyl-D-glucosamine; D-Mannose; UDP-glucuronate; D-Xylose; UDP-D-xylose; D-Glucuronate; UDP-N-acetyl-D-galactosamine; D-Arabinose; L-Arabinose; alpha-D-Glucose; N-Acetylneuraminate; D-Mannose 6-phosphate; GDP-L-fucose; D-Glucosamine; D-Galacturonate; D-Glucosamine 6-phosphate; N-Acetyl-D-glucosamine 6-phosphate; GDP-glucose; alpha-D-Galactose 1-phosphate; Chitin; ADP-glucose; CDP-glucose; UDP-D-galacturonate; D-Mannose 1-phosphate; N-Acetyl-D-mannosamine; alpha-D-Glucose 6-phosphate; Pectin; Chitosan; UDP-L-arabinose; GDP-D-mannuronate; alpha-D-Galactose; Ferricytochrome b5; Ferrocytochrome b5; L-Fucose; UDP-N-acetylmuramate; N-Acetyl-D-galactosamine; UDP-N-acetyl-D-mannosamine; CDP-4-dehydro-6-deoxy-D-glucose; GDP-4-dehydro-6-deoxy-D-mannose; UDP-apiose; Chitobiose; CDP-abequose; UDP-L-rhamnose; GDP-L-galactose; 1,4-beta-D-Xylan; Arabinan; N-Acetylmuramate; GDP-6-deoxy-D-talose; L-Fucose 1-phosphate; GDP-6-deoxy-D-mannose; N-Glycoloyl-neuraminate; CDP-3,6-dideoxy-D-glucose; CDP-3,6-dideoxy-D-mannose; CMP-N-glycoloylneuraminate; UDP-alpha-D-galactofuranose; beta-L-Arabinose 1-phosphate; 1-Phospho-alpha-D-galacturonate; UDP-4-dehydro-6-deoxy-D-glucose; N-Acetyl-D-mannosamine 6-phosphate; CDP-4-dehydro-3,6-dideoxy-D-glucose; N-Acetyl-alpha-D-glucosamine 1-phosphate; UDP-N-acetyl-2-amino-2-deoxy-D-glucuronate; UDP-2-acetamido-4-dehydro-2,6-dideoxyglucose; UDP-2-acetamido-4-amino-2,4,6-trideoxy-alpha-D-glucose; UDP-N-acetyl-3-(1-carboxyvinyl)-D-glucosamine; D-Glucuronate 1-phosphate; D-Glucosaminide; alpha-D-Glucosamine 1-phosphate; UDP-N-acetyl-D-mannosaminouronate; N-Acetylneuraminate 9-phosphate; D-Galactosamine 6-phosphate; UDP-6-sulfoquinovose; UDP-N-acetyl-D-galactosaminuronic acid; GDP-L-gulose; UDP-L-Ara4N; UDP-L-Ara4FN; UDP-L-Ara4O; Undecaprenyl phosphate alpha-L-Ara4FN; Undecaprenyl phosphate alpha-L-Ara4N; alpha-D-Arabinopyranose 1-phosphate; N-Acetylmuramic acid 6-phosphate; GDP-D-arabinopyranose; CDP-4-dehydro-3,6-dideoxy-D-glucose epimer; CDP-ascarylose; UDP-4-keto-rhamnose; N-Acetyl-alpha-D-galactosamine 1-phosphate; UDP-L-arabinofuranose; UDP-2,3-diacetamido-2,3-dideoxy-alpha-D-glucuronate; UDP-2,3-diacetamido-2,3-dideoxy-alpha-D-mannuronate; 1,6-Anhydro-N-acetyl-beta-muramate; UDP-2-acetamido-2,6-dideoxy-beta-L-arabino-hexos-4-ulose; UDP-4-amino-4,6-dideoxy-N-acetyl-beta-L-altrosamine; UDP-2,4-bis(acetamido)-2,4,6-trideoxy-beta-L-altropyranose; 2,4-Bis(acetamido)-2,4,6-trideoxy-beta-L-altropyranose; Pseudaminic acid; CMP-pseudaminic acid; UDP-N,N'-diacetylbacillosamine; UDP-2-acetamido-3-amino-2,3-dideoxy-alpha-D-glucuronate; UDP-2-acetamido-2-deoxy-alpha-D-ribo-hex-3-uluronate; N,N'-Diacetyllegionaminate; CMP-N,N'-diacetyllegionaminate; 2,4-Diacetamido-2,4,6-trideoxy-D-mannopyranose; GDP-4-amino-4,6-dideoxy-alpha-D-mannose; GDP-4-acetamido-4,6-dideoxy-alpha-D-mannose; 3-Deoxy-D-glycero-D-galacto-non-2-ulopyranosonate; N-Acetylmuramic acid alpha-1-phosphate; 3-Deoxy-D-glycero-D-galacto-non-2-ulopyranosonate 9-phosphate; CMP-3-deoxy-D-glycero-D-galacto-non-2-ulopyranosonate; alpha-D-Galactosamine 1-phosphate; UDP-N-acetyl-alpha-D-xylosamine

Modules complete in this genome:
- UDP-Glc biosynthesis, Glc => UDP-Glc (M00549)
- UDP-GlcNAc biosynthesis, prokaryotes, Fru-6P => UDP-GlcNAc (M00909)
- UDP-MurNAc biosynthesis, Fru-6P => UDP-MurNAc (M00995)
- UDP-Galf biosynthesis, UDP-Glc => UDP-Galf (M01004)
- GDP-Man biosynthesis, Fru-6P => GDP-Man (M01000)

Related pathways:
- Glycolysis / Gluconeogenesis; Pentose and glucuronate interconversions; Fructose and mannose metabolism; Galactose metabolism; Ascorbate and aldarate metabolism; Starch and sucrose metabolism; Polyketide sugar unit biosynthesis; Peptidoglycan biosynthesis
